Fatty acid biosynthesis in Flavobacterium aurantiibacter

Class: Lipid metabolism. Proteins placed by automatic annotation (unreviewed entries).

Member: enoyl-[acyl-carrier-protein] reductase (NADH) (EC 1.3.1.9); trans-2-enoyl-CoA reductase (NAD(+)) (EC 1.3.1.44). Genes: fabV (CHX27_10135, A0A255ZPK0)
  a 2,3-saturated acyl-[ACP] + NAD(+) = a (2E)-enoyl-[ACP] + NADH + H(+) [RHEA:10240]
  a 2,3-saturated acyl-CoA + NAD(+) = a (2E)-enoyl-CoA + NADH + H(+) [RHEA:18177]
Member: beta-ketoacyl-[acyl-carrier-protein] synthase III (EC 2.3.1.180). Genes: fabH (CHX27_01550, A0A256A6P1), fabH (CHX27_01270, A0A256A7H1)
  malonyl-[ACP] + acetyl-CoA + H(+) = 3-oxobutanoyl-[ACP] + CO2 + CoA [RHEA:12080]
Member: 3-oxoacyl-[acyl-carrier-protein] reductase (EC 1.1.1.100). Genes: fabG (CHX27_02405, A0A256A574)
  a (3R)-hydroxyacyl-[ACP] + NADP(+) = a 3-oxoacyl-[ACP] + NADPH + H(+) [RHEA:17397]
Member: beta-ketoacyl-[acyl-carrier-protein] synthase I (EC 2.3.1.41); beta-ketoacyl-[acyl-carrier-protein] synthase II (EC 2.3.1.179). Genes: fabF (CHX27_13455, A0A255ZGX2)
  a fatty acyl-[ACP] + malonyl-[ACP] + H(+) = a 3-oxoacyl-[ACP] + holo-[ACP] + CO2 [RHEA:22836]
  (9Z)-hexadecenoyl-[ACP] + malonyl-[ACP] + H(+) = 3-oxo-(11Z)-octadecenoyl-[ACP] + holo-[ACP] + CO2 [RHEA:55040]
Other members. Genes: acpP (CHX27_13460, A0A255ZJ82), accB (CHX27_01275, A0A256A7J3)
